Chromatin organisation > post-translational histone modification > PRC1 bifunctional histone ubiquitination and methylation reader complex > core components > modification writer component RING1
Glycine max, MapMan bin assignment (MapMan store resource 533)

Identifier: 12.3.4.1.2
Parent bin: Chromatin organisation > post-translational histone modification > PRC1 bifunctional histone ubiquitination and methylation reader complex > core components

Genes assigned to this bin (7):
- LOC100819311 (putative E3 ubiquitin-protein ligase RING1a)
- LOC100776547 (putative E3 ubiquitin-protein ligase RING1a)
- LOC102666848 (putative E3 ubiquitin-protein ligase RING1b)
- glyma.10g118200
- LOC102663277 (putative uncharacterized protein YGR160W)
- LOC100801738 (putative E3 ubiquitin-protein ligase RING1a)
- LOC100801911 (putative E3 ubiquitin-protein ligase RING1a)
